Organism: Phaeobacter italicus. Proteins placed by automatic annotation (unreviewed entries).

Member: glutathione gamma-glutamate hydrolase (EC 3.4.19.13); gamma-glutamyltransferase (EC 2.3.2.2). Genes: ggt (NIT7321_03004, A0A0H5D4K8)
  an S-substituted glutathione + H2O = an S-substituted L-cysteinylglycine + L-glutamate [RHEA:59468]
  an N-terminal (5-L-glutamyl)-[peptide] + an alpha-amino acid = 5-L-glutamyl amino acid + an N-terminal L-alpha-aminoacyl-[peptide] [RHEA:23904]
  glutathione + H2O = L-cysteinylglycine + L-glutamate [RHEA:28807]

Pathway: glutathione metabolism (sulfur metabolism) in Phaeobacter italicus.
